Carbohydrate-active enzymes of one genome, by CAZy family (locus or protein name [GenBank protein]).
Glycoside Hydrolases (GH) in 22 proteins; GlycosylTransferases (GT) in 37 proteins; Carbohydrate Esterases (CE) in 5 proteins; Carbohydrate-Binding Modules (CBM) in 3 proteins

GH1 (1): BSP99_14350 (fragment) [APT08505.1]
GH3 (2): BSP99_14395 [APT08513.1]; BSP99_01880 [APT06349.1]
GH13 (4): BSP99_10345 [APT07831.1]; BSP99_05050 [APT06897.1]; BSP99_06735 [APT07190.1]; BSP99_11240 [APT07994.1]
GH15 (1): BSP99_11050 [APT08864.1]
GH16 (1): BSP99_13180 [APT08295.1]
GH32 (2): BSP99_13335 [APT08323.1]; BSP99_06170 [APT07093.1]
GH33 (1): BSP99_13380 [APT08329.1]
GH39 (1): BSP99_00235 [APT06068.1]
GH76 (1): BSP99_13955 [APT08431.1]
GH77 (1): BSP99_11215 [APT07989.1]
GHnc (4): BSP99_05485 [APT06973.1]; BSP99_04690 [APT06830.1]; BSP99_05155 [APT06912.1]; BSP99_04775 [APT06846.1]
GT2 (7): BSP99_14540 [APT08541.1]; BSP99_04210 [APT06751.1]; BSP99_01235 [APT06239.1]; BSP99_01920 [APT06357.1]; BSP99_08210 [APT07439.1]; BSP99_03695 [APT06653.1]; BSP99_01930 [APT06359.1]
GT4 (13): BSP99_09140 [APT07613.1]; BSP99_00215 [APT06064.1]; BSP99_02140 [APT06390.1]; BSP99_02855 [APT06507.1]; BSP99_00220 [APT06065.1]; BSP99_10655 [APT07891.1]; BSP99_02485 [APT06444.1]; BSP99_02265 [APT06407.1]; BSP99_00190 [APT06060.1]; BSP99_14435 [APT08521.1]; BSP99_06175 [APT07094.1]; BSP99_00230 [APT06067.1]; BSP99_02145 [APT06391.1]
GT4+GT4 (1): BSP99_02210 [APT08784.1]
GT20 (1): BSP99_13260 [APT08309.1]
GT28 (1): BSP99_10515 [APT07865.1]
GT35 (1): BSP99_07270 [APT07273.1]
GT39 (1): BSP99_05055 [APT06898.1]
GT51 (2): BSP99_15265 [APT08657.1]; BSP99_01685 [APT06313.1]
GT53 (1): BSP99_01180 [APT06228.1]
GT81 (1): BSP99_06150 [APT07089.1]
GT85 (1): BSP99_01185 [APT06229.1]
GT87 (2): BSP99_10610 [APT07883.1]; BSP99_10605 [APT07882.1]
GT87+GT87 (1): BSP99_10625 [APT07886.1]
GT89 (1): BSP99_14525 [APT08538.1]
GT119 (2): BSP99_10520 [APT07866.1]; BSP99_00370 [APT06086.1]
GTnc (1): BSP99_02730 [APT06486.1]
CE1 (2): BSP99_14510 [APT08535.1]; BSP99_14520 [APT08537.1]
CE9 (1): BSP99_13345 [APT08325.1]
CE14 (2): BSP99_05545 [APT08820.1]; BSP99_06090 [APT07077.1]
CBM48+GH13 (3): BSP99_10375 [APT07837.1]; BSP99_10280 [APT07818.1]; BSP99_06730 [APT07189.1]

This is Corynebacterium glutamicum XV.